Pathway: Pinene, camphor and geraniol degradation - Streptomyces aurantiacus
KEGG pathway sgm00907
Organism: Streptomyces aurantiacus (Prokaryotes > Bacteria > Actinomycetota > Streptomyces)
Derived from the reference map by orthology, which does not show that the pathway is active here.
Class: Metabolism > Metabolism of terpenoids and polyketides

Reactions:
  3-Hydroxy-3-(4-methylpent-3-en-1-yl)glutaryl-CoA => 7-Methyl-3-oxo-6-octenoyl-CoA. 3-Hydroxy-3-(4-methylpent-3-en-1-yl)glutaryl-CoA <=> 7-Methyl-3-oxo-6-octenoyl-CoA + Acetate (R08090, EC 4.1.3.4). Catalysed by hydroxymethylglutaryl-CoA lyase: GCM10017557_53030.
  7-Methyl-3-oxo-6-octenoyl-CoA => 5-Methylhex-4-enoyl-CoA. 7-Methyl-3-oxo-6-octenoyl-CoA + CoA <=> 5-Methylhex-4-enoyl-CoA + Acetyl-CoA (R08091, EC 2.3.1.16). Catalysed by acetyl-CoA acyltransferase: GCM10017557_18260, fadA5 (GCM10017557_58220), atoB (GCM10017557_61940).
  (2E)-5-Methylhexa-2,4-dienoyl-CoA => 3-Hydroxy-5-methylhex-4-enoyl-CoA. (2E)-5-Methylhexa-2,4-dienoyl-CoA + H2O <=> 3-Hydroxy-5-methylhex-4-enoyl-CoA (R08093, EC 4.2.1.17). Catalysed by enoyl-CoA hydratase: GCM10017557_24560; 3-hydroxyacyl-CoA dehydrogenase / enoyl-CoA hydratase / 3-hydroxybutyryl-CoA epimerase: GCM10017557_11760.
  3-Hydroxy-5-methylhex-4-enoyl-CoA => 5-Methyl-3-oxo-4-hexenoyl-CoA. 3-Hydroxy-5-methylhex-4-enoyl-CoA + NAD+ <=> 5-Methyl-3-oxo-4-hexenoyl-CoA + NADH + H+ (R08094, EC 1.1.1.35). Catalysed by 3-hydroxyacyl-CoA dehydrogenase / enoyl-CoA hydratase / 3-hydroxybutyryl-CoA epimerase: GCM10017557_11760.
  5-Methyl-3-oxo-4-hexenoyl-CoA => 3-Methylcrotonyl-CoA. 5-Methyl-3-oxo-4-hexenoyl-CoA + CoA <=> 3-Methylcrotonyl-CoA + Acetyl-CoA (R08095, EC 2.3.1.16). Catalysed by acetyl-CoA acyltransferase: GCM10017557_18260, fadA5, atoB.
  cis-2-Methyl-5-isopropylhexa-2,5-dienoyl-CoA => 3-Hydroxy-2,6-dimethyl-5-methylene-heptanoyl-CoA. cis-2-Methyl-5-isopropylhexa-2,5-dienoyl-CoA + H2O <=> 3-Hydroxy-2,6-dimethyl-5-methylene-heptanoyl-CoA (R06411, EC 4.2.1.17). Catalysed by enoyl-CoA hydratase: GCM10017557_24560; 3-hydroxyacyl-CoA dehydrogenase / enoyl-CoA hydratase / 3-hydroxybutyryl-CoA epimerase: GCM10017557_11760.
  trans-2-Methyl-5-isopropylhexa-2,5-dienoyl-CoA => 3-Hydroxy-2,6-dimethyl-5-methylene-heptanoyl-CoA. trans-2-Methyl-5-isopropylhexa-2,5-dienoyl-CoA + H2O <=> 3-Hydroxy-2,6-dimethyl-5-methylene-heptanoyl-CoA (R06412, EC 4.2.1.17). Catalysed by enoyl-CoA hydratase: GCM10017557_24560; 3-hydroxyacyl-CoA dehydrogenase / enoyl-CoA hydratase / 3-hydroxybutyryl-CoA epimerase: GCM10017557_11760.

Compounds on the reference map, across all species:
Acetyl-CoA; 2-Methylpropanoyl-CoA; (+)-Camphor; (-)-Camphor; 3-(4-Methylpent-3-en-1-yl)pent-2-enedioyl-CoA; Geranial; Geraniol; Geranoyl-CoA; alpha-Pinene-oxide; 5-Oxo-1,2-campholide; (+)-Bornane-2,5-dione; 3-Methylcrotonyl-CoA; (+)-exo-5-Hydroxycamphor; (Z)-2-Methyl-5-isopropylhexa-2,5-dienal; 3-Hydroxy-3-(4-methylpent-3-en-1-yl)glutaryl-CoA; [(1R)-2,2,3-Trimethyl-5-oxocyclopent-3-enyl]acetyl-CoA; cis-Citral; (R)-(+)-Citronellal; beta-Citronellol; Nerol; alpha-Pinene; Pinocarvone; (S)-(-)-Citronellal; (-)-Citronellol; Myrtenol; Myrtenal; Myrtenic acid; Pinocarveol; trans-2-Methyl-5-isopropylhexa-2,5-dienal; trans-2-Methyl-5-isopropylhexa-2,5-dienoic acid; cis-2-Methyl-5-isopropylhexa-2,5-dienoic acid; trans-2-Methyl-5-isopropylhexa-2,5-dienoyl-CoA; cis-2-Methyl-5-isopropylhexa-2,5-dienoyl-CoA; 3-Hydroxy-2,6-dimethyl-5-methylene-heptanoyl-CoA; 2,6-Dimethyl-5-methylene-3-oxo-heptanoyl-CoA; 3-Isopropylbut-3-enoyl-CoA; 3-Isopropyl-3-butenoic acid; Geranic acid; Citronellate; Citronellyl-CoA; trans-Geranyl-CoA; 7-Methyl-3-oxo-6-octenoyl-CoA; (2E)-5-Methylhexa-2,4-dienoyl-CoA; 3-Hydroxy-5-methylhex-4-enoyl-CoA; 5-Methylhex-4-enoyl-CoA; 5-Methyl-3-oxo-4-hexenoyl-CoA; [(1R)-2,2,3-Trimethyl-5-oxocyclopent-3-enyl]acetate; Bornane-2,6-dione; [(2R)-3,3,4-Trimethyl-6-oxo-3,6-dihydro-1H-pyran-2-yl]acetyl-CoA; (+)-6-exo-Hydroxycamphor; (+)-6-endo-Hydroxycamphor; [(1S)-4-Hydroxy-2,2,3-trimethylcyclopent-3-enyl]acetate; (-)-Bornane-2,5-dione; (-)-5-Oxo-1,2-campholide; (-)-3-exo-Hydroxycamphor

Related pathways:
  Valine, leucine and isoleucine degradation
